Organism: Homo sapiens
Evidence: text mining, prediction, high-throughput screens or automatic expansion of pathway diagrams; not curated as such by hand

Text-mined or predicted regulation:
- Transcription factors without a cited paper, each regulates transcription of [this gene product]: CTCF, E2F4, EGR1, ESR1, FOXA1, GATA3, HNF4A, MITF, STAT1, TFAP2C [PAZAR, DoRothEA confidence D]; FOXP2, MBD1, TGIF2, ZHX2 [ReMap, DoRothEA confidence D]; ZNF263 [PAZAR, ReMap, DoRothEA confidence B]

Target: RAB11FIP3
Identifier: O75154
Protein name: Rab11 family-interacting protein 3